MapMan bin: Photosynthesis > photophosphorylation > photosystem II > assembly > HCF244-OHP assembly factor complex > component OHP1
Species: Oryza sativa Kitaake
Database: MapMan bin assignment (PLAZA 5.0)
Identifier: 1.1.1.3.7.2
Parent bin: Photosynthesis > photophosphorylation > photosystem II > assembly > HCF244-OHP assembly factor complex

Genes assigned to this bin (2):
- OsKitaake05g099400
- OsKitaake12g127700
